Pathway: Pantothenate and CoA biosynthesis - Paracoccus stylophorae
KEGG pathway pstl00770
Organism: Paracoccus stylophorae (Prokaryotes > Bacteria > Alphaproteobacteria > Paracoccus)
The steps and any description are KEGG's general ones. This genome's genes are matched to them by orthology.
Class: Metabolism > Metabolism of cofactors and vitamins

## Coenzyme A biosynthesis, pantothenate => CoA (module M00120, complete in this genome)
Step 1: Pantothenate => D-4'-Phosphopantothenate. ATP + Pantothenate <=> ADP + D-4'-Phosphopantothenate (R03018, EC 2.7.1.33). Catalysed by type III pantothenate kinase: JHW45_04210.
Step 2: D-4'-Phosphopantothenate => (R)-4'-Phosphopantothenoyl-L-cysteine. CTP + D-4'-Phosphopantothenate + L-Cysteine <=> CMP + Diphosphate + (R)-4'-Phosphopantothenoyl-L-cysteine (R04231, EC 6.3.2.5). Catalysed by phosphopantothenoylcysteine decarboxylase / phosphopantothenate---cysteine ligase: coaBC (JHW45_05065).
Step 3: (R)-4'-Phosphopantothenoyl-L-cysteine => Pantetheine 4'-phosphate. (R)-4'-Phosphopantothenoyl-L-cysteine <=> Pantetheine 4'-phosphate + CO2 (R03269, EC 4.1.1.36). Catalysed by phosphopantothenoylcysteine decarboxylase / phosphopantothenate---cysteine ligase: coaBC.
Step 4: Pantetheine 4'-phosphate <=> Dephospho-CoA. ATP + Pantetheine 4'-phosphate <=> Diphosphate + Dephospho-CoA (R03035, EC 2.7.7.3). Catalysed by pantetheine-phosphate adenylyltransferase: coaD (JHW45_05285).
Step 5: Dephospho-CoA => CoA. ATP + Dephospho-CoA <=> ADP + CoA (R00130, EC 2.7.1.24). Catalysed by dephospho-CoA kinase: JHW45_00390.

## Pyrimidine degradation, uracil => beta-alanine, thymine => 3-aminoisobutanoate (module M00046, complete in this genome)
Step 1: Uracil <=> 5,6-Dihydrouracil. 5,6-Dihydrouracil + NAD+ <=> Uracil + NADH + H+ (R00977, EC 1.3.1.1). Catalysed by dihydropyrimidine dehydrogenase (NAD+) subunit PreT: JHW45_09380; dihydropyrimidine dehydrogenase (NAD+) subunit PreA: preA (JHW45_09385).
Step 2: 5,6-Dihydrouracil => 3-Ureidopropionate. 5,6-Dihydrouracil + H2O <=> 3-Ureidopropionate (R02269, EC 3.5.2.2). Catalysed by dihydropyrimidinase: hydA (JHW45_09350).
Step 3: 3-Ureidopropionate => beta-Alanine. 3-Ureidopropionate + H2O <=> beta-Alanine + CO2 + Ammonia (R00905, EC 3.5.1.6). Catalysed by beta-ureidopropionase / N-carbamoyl-L-amino-acid hydrolase: JHW45_09345.
Step 4: New starting compound: Thymine => (R)-5,6-Dihydrothymine. (R)-5,6-Dihydrothymine + NAD+ <=> Thymine + NADH + H+ (R11026, EC 1.3.1.1). Catalysed by dihydropyrimidine dehydrogenase (NAD+) subunit PreT: JHW45_09380; dihydropyrimidine dehydrogenase (NAD+) subunit PreA: preA.
Step 5: (R)-5,6-Dihydrothymine => (R)-3-Ureidoisobutyrate. (R)-5,6-Dihydrothymine + H2O <=> (R)-3-Ureidoisobutyrate (R03055, EC 3.5.2.2). Catalysed by dihydropyrimidinase: hydA.
Step 6: (R)-3-Ureidoisobutyrate => (R)-3-Amino-2-methylpropanoate. (R)-3-Ureidoisobutyrate + H2O <=> (R)-3-Amino-2-methylpropanoate + CO2 + Ammonia (R04666, EC 3.5.1.6). Catalysed by beta-ureidopropionase / N-carbamoyl-L-amino-acid hydrolase: JHW45_09345.

## Further reactions
L-Valine <=> 3-Methyl-2-oxobutanoic acid. L-Valine + 2-Oxoglutarate <=> 3-Methyl-2-oxobutanoic acid + L-Glutamate (R01214, EC 2.6.1.42). Catalysed by branched-chain amino acid aminotransferase: JHW45_08125, JHW45_10285, JHW45_16415.
(R)-Pantoate + beta-Alanine => Pantothenate. ATP + (R)-Pantoate + beta-Alanine <=> AMP + Diphosphate + Pantothenate (R02473, EC 6.3.2.1). Catalysed by pantoate--beta-alanine ligase: JHW45_04065.
3-Aminopropanal => beta-Alanine. 3-Aminopropanal + NAD+ + H2O <=> beta-Alanine + NADH + H+ (R00904, EC 1.2.1.3). Catalysed by aldehyde dehydrogenase (NAD+): JHW45_10330, JHW45_13320, JHW45_14415.
Pantetheine 4'-phosphate <=> Dephospho-CoA. Dephospho-CoA + H2O <=> Pantetheine 4'-phosphate + AMP (R03036, EC 3.6.1.9). Catalysed by nucleoside triphosphate diphosphatase: mazG (JHW45_09460).
CoA + Apo-[acyl-carrier protein] => Acyl-carrier protein + Adenosine 3',5'-bisphosphate. CoA + Apo-[acyl-carrier protein] <=> Adenosine 3',5'-bisphosphate + Acyl-carrier protein (R01625, EC 2.7.8.7). Catalysed by holo-[acyl-carrier protein] synthase: JHW45_03140.
Pyruvate => (S)-2-Acetolactate. (S)-2-Acetolactate + CO2 <=> 2 Pyruvate (R00226, EC 2.2.1.6). Catalysed by acetolactate synthase I/II/III large subunit: JHW45_15770, JHW45_17530, JHW45_01255, JHW45_03920, JHW45_04945; acetolactate synthase I/III small subunit: ilvN (JHW45_04940).
(S)-2-Acetolactate => (R)-2,3-Dihydroxy-3-methylbutanoate. (R)-2,3-Dihydroxy-3-methylbutanoate + NADP+ <=> (S)-2-Acetolactate + NADPH + H+ (R04439, EC 1.1.1.86). Catalysed by ketol-acid reductoisomerase: ilvC (JHW45_14050).
(R)-2,3-Dihydroxy-3-methylbutanoate => 3-Methyl-2-oxobutanoic acid. (R)-2,3-Dihydroxy-3-methylbutanoate <=> 3-Methyl-2-oxobutanoic acid + H2O (R04441, EC 4.2.1.9). Catalysed by dihydroxy-acid dehydratase: ilvD (JHW45_16350).
Pantetheine => Pantetheine 4'-phosphate. ATP + Pantetheine <=> ADP + Pantetheine 4'-phosphate (R02971, EC 2.7.1.33). Catalysed by type III pantothenate kinase: JHW45_04210.
N-((R)-Pantothenoyl)-L-cysteine => (R)-4'-Phosphopantothenoyl-L-cysteine. ATP + N-((R)-Pantothenoyl)-L-cysteine <=> ADP + (R)-4'-Phosphopantothenoyl-L-cysteine (R04391, EC 2.7.1.33). Catalysed by type III pantothenate kinase: JHW45_04210.

## Modules complete in this genome
Valine/isoleucine biosynthesis, pyruvate => valine / 2-oxobutanoate => isoleucine (M00019)
Pyrimidine degradation, uracil => beta-alanine, thymine => 3-aminoisobutanoate (M00046)
Coenzyme A biosynthesis, pantothenate => CoA (M00120)
